MapMan bin: Coenzyme metabolism > molybdenum cofactor biosynthesis > molybdopterin biosynthesis > molybdopterin synthase complex > sulfur carrier component CNX7
Species: Helianthus annuus
Database: MapMan bin assignment (PLAZA 5.0)
Identifier: 7.1.2.2.2
Parent bin: Coenzyme metabolism > molybdenum cofactor biosynthesis > molybdopterin biosynthesis > molybdopterin synthase complex

Genes assigned to this bin (1):
- HanXRQChr01g0026311
